Purine biosynthesis in Candidatus Vallotia cooleyia

Genome GCF_020541305.1 (Betaproteobacteria); 15 of 20 orthologous groups present.

- PurF, Glutamine phosphoribosylpyrophosphate amidotransferase (COG0034; EC 2.4.2.14): GJV44_RS02915 (WP_226806271.1, 511 aa)
  5-phospho-beta-D-ribosylamine + L-glutamate + diphosphate = 5-phospho-alpha-D-ribose 1-diphosphate + L-glutamine + H2O
- PurD, Phosphoribosylamine-glycine ligase (COG0151; EC 6.3.4.13): GJV44_RS03175 (WP_226806315.1, 424 aa)
  5-phospho-beta-D-ribosylamine + glycine + ATP = N(1)-(5-phospho-beta-D-ribosyl)glycinamide + ADP + phosphate + H(+)
- PurN, Folate-dependent phosphoribosylglycinamide formyltransferase (COG0299; EC 2.1.2.2): GJV44_RS01750 (WP_226806776.1, 213 aa)
  N(1)-(5-phospho-beta-D-ribosyl)glycinamide + (6R)-10-formyltetrahydrofolate = N(2)-formyl-N(1)-(5-phospho-beta-D-ribosyl)glycinamide + (6S)-5,6,7,8-tetrahydrofolate + H(+)
- PurL1, Phosphoribosylformylglycinamidine (FGAM) synthase, synthetase domain (COG0046; EC 6.3.5.3): GJV44_RS02505 (WP_226806881.1, 1349 aa)
  N(2)-formyl-N(1)-(5-phospho-beta-D-ribosyl)glycinamide + L-glutamine + ATP + H2O = 2-formamido-N(1)-(5-O-phospho-beta-D-ribosyl)acetamidine + L-glutamate + ADP + phosphate + H(+)
- PurL2, Phosphoribosylformylglycinamidine (FGAM) synthase, glutamine amidotransferase domain (COG0047; EC 6.3.5.3): GJV44_RS02505 (WP_226806881.1, 1349 aa)
  N(2)-formyl-N(1)-(5-phospho-beta-D-ribosyl)glycinamide + L-glutamine + ATP + H2O = 2-formamido-N(1)-(5-O-phospho-beta-D-ribosyl)acetamidine + L-glutamate + ADP + phosphate + H(+)
- PurM, Phosphoribosylaminoimidazole (AIR) synthetase (COG0150; EC 6.3.3.1): GJV44_RS01855 (WP_226806795.1, 353 aa)
  2-formamido-N(1)-(5-O-phospho-beta-D-ribosyl)acetamidine + ATP = 5-amino-1-(5-phospho-beta-D-ribosyl)imidazole + ADP + phosphate + H(+)
- PurK, Phosphoribosylaminoimidazole carboxylase (NCAIR synthetase) (COG0026; EC 6.3.4.18): GJV44_RS03520 (WP_226806363.1, 384 aa)
  5-amino-1-(5-phospho-beta-D-ribosyl)imidazole + hydrogencarbonate + ATP = 5-carboxyamino-1-(5-phospho-D-ribosyl)imidazole + ADP + phosphate + 2 H(+)
- PurE, Phosphoribosylcarboxyaminoimidazole (NCAIR) mutase (COG0041; EC 5.4.99.18): GJV44_RS03525 (WP_226806364.1, 186 aa)
  5-carboxyamino-1-(5-phospho-D-ribosyl)imidazole + H(+) = 5-amino-1-(5-phospho-D-ribosyl)imidazole-4-carboxylate
- PurC, Phosphoribosylaminoimidazole-succinocarboxamide (SAICAR) synthase (COG0152; EC 6.3.2.6): GJV44_RS03530 (WP_226806365.1, 304 aa)
  5-amino-1-(5-phospho-D-ribosyl)imidazole-4-carboxylate + L-aspartate + ATP = (2S)-2-[5-amino-1-(5-phospho-beta-D-ribosyl)imidazole-4-carboxamido]succinate + ADP + phosphate + 2 H(+)
- PurB, Adenylosuccinate lyase (COG0015; EC 4.3.2.2): GJV44_RS01965 (WP_226806867.1, 462 aa)
  (1) N(6)-(1,2-dicarboxyethyl)-AMP = fumarate + AMP. (2) (2S)-2-[5-amino-1-(5-phospho-beta-D-ribosyl)imidazole-4-carboxamido]succinate = 5-amino-1-(5-phospho-beta-D-ribosyl)imidazole-4-carboxamide + fumarate
- PurH, Phosphoribosylaminoimidazolecarboxamide formyltransferase (AICAR transformylase) (COG0138; EC 2.1.2.3): GJV44_RS03675 (WP_226806387.1, 521 aa)
  (6R)-10-formyltetrahydrofolate + 5-amino-1-(5-phospho-beta-D-ribosyl)imidazole-4-carboxamide = 5-formamido-1-(5-phospho-D-ribosyl)imidazole-4-carboxamide + (6S)-5,6,7,8-tetrahydrofolate
- PurA, Adenylosuccinate synthase (COG0104; EC 6.3.4.4): GJV44_RS00805 (WP_226806631.1, 454 aa)
  IMP + L-aspartate + GTP = N(6)-(1,2-dicarboxyethyl)-AMP + GDP + phosphate + 2 H(+)
- GuaB, IMP dehydrogenase/GMP reductase (COG0516; EC 1.1.1.205): GJV44_RS00485 (WP_226806568.1, 487 aa)
  IMP + NAD(+) + H2O = XMP + NADH + H(+)
- GuaA1, GMP synthase, glutamine amidotransferase domain (COG0518; EC 6.3.5.2): GJV44_RS00440 (WP_226806563.1, 527 aa)
  XMP + L-glutamine + ATP + H2O = GMP + L-glutamate + AMP + diphosphate + 2 H(+)
- GuaA2, GMP synthase, PP-ATPase domain/subunit (COG0519; EC 6.3.5.2): GJV44_RS00440 (WP_226806563.1, 527 aa)
  XMP + L-glutamine + ATP + H2O = GMP + L-glutamate + AMP + diphosphate + 2 H(+)
Not found in this genome: PurT (COG0027), PurU (COG0788), PurS (COG1828), PurP (COG1759), PurO (COG3363)
